One subsystem of AGORA2 Bacteroides stercoris ERR2230103, a genome-scale metabolic model of Bacteroides stercoris ERR2230103, version 2.01: 4 reactions and 3 genes.

- N(2)-acetyl-L-ornithine + H2O <-> Acetate + Ornithine in the cytosol. Acetylornithine deacetylase, reversible (EC 3.5.1.14, 3.5.1.16), encoded by ERR2230103.contigs.RAST.CDS.2753.
- 2-acetamido-5-oxopentanoate + NADP+ + phosphate <-> N-acetyl-L-gamma-glutamyl phosphate(3-) + H+ + NADPH in the cytosol. N-acetyl-g-glutamyl-phosphate reductase (EC 1.2.1.38), encoded by ERR2230103.contigs.RAST.CDS.2869.
- L-arginine + H2O -> Ornithine + Urea in the cytosol. Arginase (EC 3.5.3.1), encoded by ERR2230103.contigs.RAST.CDS.986.
- L-Glutamate 5-semialdehyde -> 1-Pyrroline-5-carboxylate + H2O + H+ in the cytosol. L-Glutamate 5-Semialdehyde Dehydratase (Spontaneous), no gene assigned.

Subsystem: Urea cycle